Glycosphingolipid biosynthesis - globo and isoglobo series - Pipistrellus kuhlii (Kuhl's pipistrelle)
KEGG pathway pkl00603
Organism: Pipistrellus kuhlii (Kuhl's pipistrelle) (Eukaryotes > Animals > Mammals > Chiroptera)
Projected from a reference pathway through KEGG orthologs, so not all of it need apply to this organism.
Class: Metabolism > Glycan biosynthesis and metabolism

[Glycosphingolipid biosynthesis, globo-series, LacCer => Gb4Cer (module M00068, complete in this genome)]
1. Lactosylceramide => Globotriaosylceramide. UDP-D-galactose + Lactosylceramide <=> UDP + Globotriaosylceramide (R05960, EC 2.4.1.228). Catalysed by lactosylceramide 4-alpha-galactosyltransferase: A4GALT (118712046).
2. Globotriaosylceramide => Globoside. UDP-N-acetyl-D-galactosamine + Globotriaosylceramide <=> UDP + Globoside (R05962, EC 2.4.1.79). Catalysed by galactosylgalactosylglucosylceramide beta-D-acetylgalactosaminyltransferase: B3GALNT1 (118722297).

[Further reactions]
  Lactosylceramide => iGb3-Cer. UDP-D-galactose + Lactosylceramide <=> UDP + iGb3-Cer (R11320, EC 2.4.1.87). Catalysed by alpha-1,3-galactosyltransferase 2: A3GALT2 (118724792).
  iGb3-Cer => iGb4-Cer. UDP-N-acetyl-D-galactosamine + iGb3-Cer <=> UDP + iGb4-Cer (R11321, EC 2.4.1.79). Catalysed by galactosylgalactosylglucosylceramide beta-D-acetylgalactosaminyltransferase: B3GALNT1.
  iGb4-Cer => (Gal)2 (GalNAc)2 (Glc)1 (Cer)1. UDP-N-acetyl-D-galactosamine + iGb4-Cer <=> UDP + G02977 (R11322, EC 2.4.1.88). Catalysed by globoside alpha-N-acetylgalactosaminyltransferase: GBGT1 (118708886).
  Globotriaosylceramide => Lactosylceramide. H2O + Globotriaosylceramide <=> D-Galactose + Lactosylceramide (R05961, EC 3.2.1.22). Catalysed by alpha-galactosidase: GLA (118720039).
  Globoside => Globotriaosylceramide. H2O + Globoside <=> N-Acetyl-D-galactosamine + Globotriaosylceramide (R05963, EC 3.2.1.52). Catalysed by hexosaminidase: HEXB (118702689), HEXA (118729458).
  Globoside => Galactosylgloboside. UDP-D-galactose + Globoside <=> UDP + Galactosylgloboside (R05964, EC 2.4.1.-). Catalysed by beta-1,3-galactosyltransferase 5: B3GALT5 (118723519).
  (Gal)4 (GalNAc)1 (Glc)1 (GlcNAc)1 (Cer)1 => (Gal)4 (GalNAc)1 (Glc)1 (GlcNAc)1 (LFuc)1 (Cer)1. GDP-L-fucose + G00103 <=> GDP + G00104 (R05904, EC 2.4.1.152). Catalysed by 4-galactosyl-N-acetylglucosaminide 3-alpha-L-fucosyltransferase: FUT9 (118705973).
  Galactosylgloboside => Monosialylgalactosylgloboside. CMP-N-acetylneuraminate + Galactosylgloboside <=> CMP + Monosialylgalactosylgloboside (R05967, EC 2.4.3.2). Catalysed by beta-galactoside alpha-2,3-sialyltransferase (sialyltransferase 4A): ST3GAL1 (118718648); beta-galactoside alpha-2,3-sialyltransferase (sialyltransferase 4B): ST3GAL2 (118720596).
  Monosialylgalactosylgloboside => V3(NeuAc)2-Gb5Cer. Monosialylgalactosylgloboside + CMP-N-acetylneuraminate <=> V3(NeuAc)2-Gb5Cer + CMP (R13175, EC 2.4.3.8). Catalysed by alpha-N-acetylneuraminate alpha-2,8-sialyltransferase (sialyltransferase 8A): ST8SIA1 (118730430).
  Galactosylgloboside => Globo-H. GDP-L-fucose + Galactosylgloboside <=> GDP + Globo-H (R05968, EC 2.4.1.69). Catalysed by galactoside 2-L-fucosyltransferase 1/2: FUT2 (118712167), FUT1 (118712169), 118712177.
  Globo-H => Globo-A. Globo-H + UDP-N-acetyl-D-galactosamine <=> Globo-A + UDP (R13171, EC 2.4.1.40). Catalysed by histo-blood group ABO system transferase: 118708875, ABO (118708888).
  Globo-H => Globo-B. Globo-H + UDP-D-galactose <=> Globo-B + UDP (R13172, EC 2.4.1.37). Catalysed by histo-blood group ABO system transferase: 118708875, ABO.
  Globoside => Forssman antigen. UDP-N-acetyl-D-galactosamine + Globoside <=> UDP + Forssman antigen (R05965, EC 2.4.1.88). Catalysed by globoside alpha-N-acetylgalactosaminyltransferase: GBGT1.
  Forssman antigen => Globoside. H2O + Forssman antigen <=> N-Acetyl-D-galactosamine + Globoside (R05966, EC 3.2.1.49). Catalysed by alpha-N-acetylgalactosaminidase: NAGA (118712063).
  Globoside => IV4-alpha-Gal-Gb4Cer. UDP-D-galactose + Globoside <=> UDP + IV4-alpha-Gal-Gb4Cer (R11376, EC 2.4.1.228). Catalysed by lactosylceramide 4-alpha-galactosyltransferase: A4GALT.
  IV4-alpha-Gal-Gb4Cer => NORint. UDP-N-acetyl-D-galactosamine + IV4-alpha-Gal-Gb4Cer <=> UDP + NORint (R11379, EC 2.4.1.79). Catalysed by galactosylgalactosylglucosylceramide beta-D-acetylgalactosaminyltransferase: B3GALNT1.
  NORint => NOR2 antigen. UDP-D-galactose + NORint <=> UDP + NOR2 antigen (R11377, EC 2.4.1.228). Catalysed by lactosylceramide 4-alpha-galactosyltransferase: A4GALT.

[Modules complete in this genome]
  Glycosphingolipid biosynthesis, globo-series, LacCer => Gb4Cer (M00068)
